# Cell wall organisation > pectin > rhamnogalacturonan II > biosynthesis > 2-keto-3-deoxymanno-octulosonic acid (KDO) biosynthesis

Organism: Micromonas commoda
Source: MapMan bin assignment (PLAZA 5.0)

Cell wall organisation > pectin > rhamnogalacturonan II > biosynthesis > 2-keto-3-deoxymanno-octulosonic acid (KDO) biosynthesis > CMP-KDO synthetase (1):
MCO07G610

Identifier: 21.3.3.1.2
Parent bin: Cell wall organisation > pectin > rhamnogalacturonan II > biosynthesis
Child terms with annotated genes: Cell wall organisation > pectin > rhamnogalacturonan II > biosynthesis > 2-keto-3-deoxymanno-octulosonic acid (KDO) biosynthesis > CMP-KDO synthetase (1)
